MapMan bin: Phytohormones > strigolactone > perception and signal transduction
Species: Arabidopsis thaliana
Database: MapMan bin assignment (Mercator4 X4, Ensembl Plants 39)
Identifier: 11.9.2
Parent bin: Phytohormones > strigolactone
Child terms with annotated genes: Phytohormones > strigolactone > perception and signal transduction > MAX2 signal transducer (1); Phytohormones > strigolactone > perception and signal transduction > SMXL signal transducer (8); Phytohormones > strigolactone > perception and signal transduction > KUF1 signal transducer (1); Phytohormones > strigolactone > perception and signal transduction > DLK2 signal transducer (1)

Phytohormones > strigolactone > perception and signal transduction > MAX2 signal transducer (1):
- MAX2 (RNI-like superfamily protein)

Phytohormones > strigolactone > perception and signal transduction > SMXL signal transducer (8):
AT1G07200 AT2G29970 AT2G40130 AT3G52490 AT4G29920 AT4G30350 AT5G57130 AT5G57710

Phytohormones > strigolactone > perception and signal transduction > KUF1 signal transducer (1):
KUF1

Phytohormones > strigolactone > perception and signal transduction > DLK2 signal transducer (1):
AT3G24420
